Organism: Striga asiatica. Proteins placed by automatic annotation (unreviewed entries).

Sub-pathway: isopentenyl diphosphate from (R)-mevalonate
Step 1 of 3: mevalonate kinase (EC 2.7.1.36). Genes: STAS_33049 (A0A5A7RD10)
  (R)-mevalonate + ATP = (R)-5-phosphomevalonate + ADP + H(+) [RHEA:17065]

Not placed at a step:
Other members. Genes: STAS_02458 (A0A5A7P2I2)

Pathway: isopentenyl diphosphate biosynthesis via mevalonate pathway (isoprenoid biosynthesis) in Striga asiatica.
